# Sesquiterpenoid and triterpenoid biosynthesis - Peribacillus psychrosaccharolyticus
KEGG pathway ppsr00909
Organism: Peribacillus psychrosaccharolyticus (Prokaryotes > Bacteria > Bacilli > Peribacillus)
Projected from a reference pathway through KEGG orthologs, so not all of it need apply to this organism.
Class: Metabolism > Metabolism of terpenoids and polyketides

Sesquiterpenoids (C15 terpenoids) are a group of terpenoids consisting of three isoprene units. They are derive from farnesyl diphosphate (FPP) and can be cyclized to produce various skeletal structures. Sesquiterpenoid biosynthesis begins with the loss of diphosphate from FPP under the action of sesquiterpene synthesis enzymes, generating an allylic cation that is highly susceptible to intramolecular attacks. Cyclization of the farnesyl cation may take place onto either of the remaining double bonds with the result that 6-, 10-, or 11-membered rings may be formed. Many sesquiterpenoids have been isolated from plants, fungi, marine organisms, and Streptomyces species. This map shows a few examples of acyclic and cyclic sesquiterpenoids.

Reactions
trans,trans-Farnesyl diphosphate => Presqualene diphosphate. 2 trans,trans-Farnesyl diphosphate <=> Diphosphate + Presqualene diphosphate (R00702, EC 2.5.1.21). Catalysed by farnesyl-diphosphate farnesyltransferase: I6J18_21125.
Presqualene diphosphate => Squalene. Presqualene diphosphate + NADPH + H+ <=> Diphosphate + Squalene + NADP+ (R02872, EC 2.5.1.21). Catalysed by farnesyl-diphosphate farnesyltransferase: I6J18_21125.
